MapMan bin: RNA processing > RNA 3'-end processing > mRNA polyadenylation > Cleavage Factor I (CF-Im) complex > component CPFS5/CFIm25
Species: Sequoiadendron giganteum
Database: MapMan bin assignment (PLAZA 5.0)
Identifier: 16.3.1.4.1
Parent bin: RNA processing > RNA 3'-end processing > mRNA polyadenylation > Cleavage Factor I (CF-Im) complex

Genes assigned to this bin (1):
- SEGI_32071
